IMP biosynthesis via de novo pathway in Pseudoalteromonas phenolica

Class: Purine metabolism. Proteins placed by automatic annotation (unreviewed entries).

Sub-pathway: IMP from 5-formamido-1-(5-phospho-D-ribosyl)imidazole-4-carboxamide
Step 1 of 1: IMP cyclohydrolase (EC 3.5.4.10); phosphoribosylaminoimidazolecarboxamide formyltransferase (EC 2.1.2.3). Genes: purH (PP2015_2801, A0A0S2K4T8)
  IMP + H2O = 5-formamido-1-(5-phospho-D-ribosyl)imidazole-4-carboxamide [RHEA:18445]
  (6R)-10-formyltetrahydrofolate + 5-amino-1-(5-phospho-beta-D-ribosyl)imidazole-4-carboxamide = 5-formamido-1-(5-phospho-D-ribosyl)imidazole-4-carboxamide + (6S)-5,6,7,8-tetrahydrofolate [RHEA:22192]

Sub-pathway: N(1)-(5-phospho-D-ribosyl)glycinamide from 5-phospho-alpha-D-ribose 1-diphosphate
Step 1 of 2: amidophosphoribosyltransferase (EC 2.4.2.14). Genes: purF (PP2015_2076, A0A0S2K3C4)
  5-phospho-beta-D-ribosylamine + L-glutamate + diphosphate = 5-phospho-alpha-D-ribose 1-diphosphate + L-glutamine + H2O [RHEA:14905]
Step 2 of 2: phosphoribosylamine--glycine ligase (EC 6.3.4.13). Genes: purD (PP2015_2803, A0A0S2K578)
  5-phospho-beta-D-ribosylamine + glycine + ATP = N(1)-(5-phospho-beta-D-ribosyl)glycinamide + ADP + phosphate + H(+) [RHEA:17453]

Sub-pathway: N(2)-formyl-N(1)-(5-phospho-D-ribosyl)glycinamide from N(1)-(5-phospho-D-ribosyl)glycinamide (10-formyl THF route)
Step 1 of 1: phosphoribosylglycinamide formyltransferase 1 (EC 2.1.2.2). Genes: purN (PP2015_1369, A0A0S2K1G1)
  N(1)-(5-phospho-beta-D-ribosyl)glycinamide + (6R)-10-formyltetrahydrofolate = N(2)-formyl-N(1)-(5-phospho-beta-D-ribosyl)glycinamide + (6S)-5,6,7,8-tetrahydrofolate + H(+) [RHEA:15053]

Sub-pathway: 5-amino-1-(5-phospho-D-ribosyl)imidazole from N(2)-formyl-N(1)-(5-phospho-D-ribosyl)glycinamide
Step 1 of 2: phosphoribosylformylglycinamidine synthase (EC 6.3.5.3). Genes: purL (PP2015_760, A0A0S2JZQ2)
  N(2)-formyl-N(1)-(5-phospho-beta-D-ribosyl)glycinamide + L-glutamine + ATP + H2O = 2-formamido-N(1)-(5-O-phospho-beta-D-ribosyl)acetamidine + L-glutamate + ADP + phosphate + H(+) [RHEA:17129]
Step 2 of 2: phosphoribosylformylglycinamidine cyclo-ligase (EC 6.3.3.1). Genes: purM (PP2015_1370, A0A0S2K1D1)
  2-formamido-N(1)-(5-O-phospho-beta-D-ribosyl)acetamidine + ATP = 5-amino-1-(5-phospho-beta-D-ribosyl)imidazole + ADP + phosphate + H(+) [RHEA:23032]

Sub-pathway: 5-amino-1-(5-phospho-D-ribosyl)imidazole-4-carboxylate from 5-amino-1-(5-phospho-D-ribosyl)imidazole (N5-CAIR route)
Step 1 of 2: 5-(carboxyamino)imidazole ribonucleotide synthase (EC 6.3.4.18). Genes: purK (PP2015_1572, A0A0S2K180)
  5-amino-1-(5-phospho-beta-D-ribosyl)imidazole + hydrogencarbonate + ATP = 5-carboxyamino-1-(5-phospho-D-ribosyl)imidazole + ADP + phosphate + 2 H(+) [RHEA:19317]
Step 2 of 2: 5-(carboxyamino)imidazole ribonucleotide mutase (EC 5.4.99.18). Genes: purE (PP2015_1571, A0A0S2K194)
  5-carboxyamino-1-(5-phospho-D-ribosyl)imidazole + H(+) = 5-amino-1-(5-phospho-D-ribosyl)imidazole-4-carboxylate [RHEA:13193]

Sub-pathway: 5-amino-1-(5-phospho-D-ribosyl)imidazole-4-carboxamide from 5-amino-1-(5-phospho-D-ribosyl)imidazole-4-carboxylate
Step 1 of 2: phosphoribosylaminoimidazolesuccinocarboxamide synthase (EC 6.3.2.6). Genes: purC (PP2015_2953, A0A0S2K516)
  5-amino-1-(5-phospho-D-ribosyl)imidazole-4-carboxylate + L-aspartate + ATP = (2S)-2-[5-amino-1-(5-phospho-beta-D-ribosyl)imidazole-4-carboxamido]succinate + ADP + phosphate + 2 H(+) [RHEA:22628]
Step 2 of 2: adenylosuccinate lyase (EC 4.3.2.2). Genes: PP2015_1485 (A0A0S2K1N6)
  N(6)-(1,2-dicarboxyethyl)-AMP = fumarate + AMP [RHEA:16853]
  (2S)-2-[5-amino-1-(5-phospho-beta-D-ribosyl)imidazole-4-carboxamido]succinate = 5-amino-1-(5-phospho-beta-D-ribosyl)imidazole-4-carboxamide + fumarate [RHEA:23920]

Sub-pathway: formate from 10-formyl-5,6,7,8-tetrahydrofolate
Step 1 of 1: formyltetrahydrofolate deformylase (EC 3.5.1.10). Genes: purU (PP2015_532, A0A0S2JZ49)
  (6R)-10-formyltetrahydrofolate + H2O = (6S)-5,6,7,8-tetrahydrofolate + formate + H(+) [RHEA:19833]
